Organism: Catenulispora acidiphila DSM 44928. Proteins placed by automatic annotation (unreviewed entries).

Other members. Genes: Caci_1686 (C7QBN0)

Pathway: L-phenylalanine degradation (amino-acid degradation) in Catenulispora acidiphila DSM 44928.
